A KEGG organism pathway
Organism: Roseimicrobium sp. ORNL1 (Prokaryotes > Bacteria > Verrucomicrobiota > Roseimicrobium)
Projected from a reference pathway through KEGG orthologs, so not all of it need apply to this organism.

Reaction sequence 1:
1) Phosphatidylethanolamine => Phosphatidyl-N-methylethanolamine. S-Adenosyl-L-methionine + Phosphatidylethanolamine <=> S-Adenosyl-L-homocysteine + Phosphatidyl-N-methylethanolamine (R02056, EC 2.1.1.17). Catalysed by phosphatidylethanolamine/phosphatidyl-N-methylethanolamine N-methyltransferase: G5S37_17590, G5S37_00930.
2) Phosphatidyl-N-methylethanolamine => Phosphatidyl-N-dimethylethanolamine. S-Adenosyl-L-methionine + Phosphatidyl-N-methylethanolamine <=> S-Adenosyl-L-homocysteine + Phosphatidyl-N-dimethylethanolamine (R03424, EC 2.1.1.71). Catalysed by phosphatidylethanolamine/phosphatidyl-N-methylethanolamine N-methyltransferase: G5S37_17590, G5S37_00930.
3) Phosphatidyl-N-dimethylethanolamine => Phosphatidylcholine. S-Adenosyl-L-methionine + Phosphatidyl-N-dimethylethanolamine <=> S-Adenosyl-L-homocysteine + Phosphatidylcholine (R01320, EC 2.1.1.71). Catalysed by phosphatidylethanolamine/phosphatidyl-N-methylethanolamine N-methyltransferase: G5S37_17590, G5S37_00930.

Reaction sequence 2:
1) Phosphatidate => CDP-diacylglycerol. CTP + Phosphatidate <=> Diphosphate + CDP-diacylglycerol (R01799, EC 2.7.7.41). Catalysed by phosphatidate cytidylyltransferase: G5S37_16110, G5S37_24055.
2) CDP-diacylglycerol => Phosphatidylserine. CDP-diacylglycerol + L-Serine <=> CMP + Phosphatidylserine (R01800, EC 2.7.8.8). Catalysed by CDP-diacylglycerol---serine O-phosphatidyltransferase: pssA (G5S37_05895).
3) Phosphatidylserine => Phosphatidylethanolamine. Phosphatidylserine <=> Phosphatidylethanolamine + CO2 (R02055, EC 4.1.1.65). Catalysed by phosphatidylserine decarboxylase: psd (G5S37_29335).

Further reactions:
- Phosphatidylcholine => Choline phosphate + 1,2-Diacyl-sn-glycerol. Phosphatidylcholine + H2O <=> 1,2-Diacyl-sn-glycerol + Choline phosphate (R01312, EC 3.1.4.3). Catalysed by phospholipase C: G5S37_11735.
- sn-Glycero-3-phosphocholine => sn-Glycerol 3-phosphate + Choline. sn-Glycero-3-phosphocholine + H2O <=> Choline + sn-Glycerol 3-phosphate (R01030, EC 3.1.4.46). Catalysed by glycerophosphoryl diester phosphodiesterase: G5S37_18305, G5S37_28455, G5S37_29175.
- sn-Glycerol 3-phosphate <=> Glycerone phosphate. sn-Glycerol 3-phosphate + NAD+ <=> Glycerone phosphate + NADH + H+ (R00842, EC 1.1.1.94). Catalysed by glycerol-3-phosphate dehydrogenase (NAD(P)+): G5S37_05275.
- 1-Acyl-sn-glycerol 3-phosphate => Phosphatidate. Phosphatidate + CoA <=> 1-Acyl-sn-glycerol 3-phosphate + Acyl-CoA (R02241, EC 2.3.1.51). Catalysed by 1-acyl-sn-glycerol-3-phosphate acyltransferase: G5S37_19955.
- Glycerone phosphate => sn-Glycerol 1-phosphate. sn-Glycerol 1-phosphate + NAD+ <=> Glycerone phosphate + NADH + H+ (R05679, EC 1.1.1.261). Catalysed by glycerol-1-phosphate dehydrogenase [NAD(P)+]: G5S37_16345.
- Glycerone phosphate => sn-Glycerol 1-phosphate. sn-Glycerol 1-phosphate + NADP+ <=> Glycerone phosphate + NADPH + H+ (R05680, EC 1.1.1.261). Catalysed by glycerol-1-phosphate dehydrogenase [NAD(P)+]: G5S37_16345.
- sn-Glycerol 3-phosphate <=> Glycerone phosphate. sn-Glycerol 3-phosphate + NADP+ <=> Glycerone phosphate + NADPH + H+ (R00844, EC 1.1.1.94). Catalysed by glycerol-3-phosphate dehydrogenase (NAD(P)+): G5S37_05275.
- sn-Glycerol 3-phosphate <=> Glycerone phosphate. sn-Glycerol 3-phosphate + FAD <=> Glycerone phosphate + FADH2 (R00848, EC 1.1.5.3). Catalysed by glycerol-3-phosphate dehydrogenase: G5S37_23630.
- sn-Glycerol 3-phosphate => 1-Acyl-sn-glycerol 3-phosphate. Acyl phosphate + sn-Glycerol 3-phosphate <=> 1-Acyl-sn-glycerol 3-phosphate + Orthophosphate (R12241, EC 2.3.1.275). Catalysed by acyl phosphate:glycerol-3-phosphate acyltransferase: plsY (G5S37_22900).
- Phosphatidylethanolamine => Ethanolamine phosphate + 1,2-Diacyl-sn-glycerol. Phosphatidylethanolamine + H2O <=> 1,2-Diacyl-sn-glycerol + Ethanolamine phosphate (R02052, EC 3.1.4.3). Catalysed by phospholipase C: G5S37_11735.
- sn-Glycero-3-phosphoethanolamine => Ethanolamine + sn-Glycerol 3-phosphate. sn-Glycero-3-phosphoethanolamine + H2O <=> Ethanolamine + sn-Glycerol 3-phosphate (R01470, EC 3.1.4.46). Catalysed by glycerophosphoryl diester phosphodiesterase: G5S37_18305, G5S37_28455, G5S37_29175.
- 2-Acyl-sn-glycero-3-phosphoethanolamine => Phosphatidylethanolamine. Acyl-[acyl-carrier protein] + 2-Acyl-sn-glycero-3-phosphoethanolamine <=> Acyl-carrier protein + Phosphatidylethanolamine (R04864, EC 2.3.1.40). Catalysed by acyl-[acyl-carrier-protein]-phospholipid O-acyltransferase / long-chain-fatty-acid--[acyl-carrier-protein] ligase: G5S37_26170, G5S37_30045.
- CDP-diacylglycerol => Phosphatidylglycerophosphate. CDP-diacylglycerol + sn-Glycerol 3-phosphate <=> CMP + Phosphatidylglycerophosphate (R01801, EC 2.7.8.5). Catalysed by CDP-diacylglycerol---glycerol-3-phosphate 3-phosphatidyltransferase: pgsA (G5S37_02335).
- Phosphatidylglycerol => 1,2-Diacyl-sn-glycerol + 1,2-Diacyl-sn-glycerol. Phosphatidylglycerol + H2O <=> 1,2-Diacyl-sn-glycerol + sn-Glycerol 3-phosphate (R02027, EC 3.1.4.3). Catalysed by phospholipase C: G5S37_11735.
- CDP-diacylglycerol + Phosphatidylglycerol => Cardiolipin. Phosphatidylglycerol + CDP-diacylglycerol <=> Cardiolipin + CMP (R02030, EC 2.7.8.41). Catalysed by cardiolipin synthase (CMP-forming): G5S37_19360.
- Phosphatidylglycerol => Cardiolipin. 2 Phosphatidylglycerol <=> Cardiolipin + Glycerol (R07390, EC 2.7.8.-). Catalysed by cardiolipin synthase A/B: G5S37_06775, cls (G5S37_18725), G5S37_22750, G5S37_12065, cls (G5S37_12620).
- Phosphatidylglycerol => Cardiolipin. Phosphatidylglycerol + Phosphatidylethanolamine <=> Cardiolipin + Ethanolamine (R11062, EC 2.7.8.-). Catalysed by cardiolipin synthase C: G5S37_02975, G5S37_12490.

The pathway described above: Glycerophospholipid metabolism - Roseimicrobium sp. ORNL1
KEGG pathway roo00564
Class: Metabolism > Lipid metabolism

Modules complete in this genome:
- Phosphatidylcholine (PC) biosynthesis, PE => PC (M00091)
- Phosphatidylethanolamine (PE) biosynthesis, PA => PS => PE (M00093)
